Organism: secondary endosymbiont of Ctenarytaina eucalypti, genome GCF_000287335.1 (Gammaproteobacteria); 6 of 16 orthologous groups of one pathway present.

- RsmA, 16S rRNA A1518 and A1519 N6-dimethyltransferase RsmA/KsgA/DIM1 (COG0030; EC 2.1.1.182): A359_RS02285 (WP_014888241.1, 272 aa)
  adenosine(1518)/adenosine(1519) in 16S rRNA + 4 S-adenosyl-L-methionine = N(6)-dimethyladenosine(1518)/N(6)-dimethyladenosine(1519) in 16S rRNA + 4 S-adenosyl-L-homocysteine + 4 H(+)
- RsmD, 16S rRNA G966 N2-methylase RsmD (COG0742; EC 2.1.1.171): A359_RS01795 (WP_044104713.1, 202 aa)
  guanosine(966) in 16S rRNA + S-adenosyl-L-methionine = N(2)-methylguanosine(966) in 16S rRNA + S-adenosyl-L-homocysteine + H(+)
- RmsH, 16S rRNA C1402 N4-methylase RsmH (COG0275; EC 2.1.1.199): A359_RS01505 (WP_014888055.1, 323 aa)
  cytidine(1402) in 16S rRNA + S-adenosyl-L-methionine = N(4)-methylcytidine(1402) in 16S rRNA + S-adenosyl-L-homocysteine + H(+)
- RimM, 16S rRNA maturation factor RimM (COG0806): A359_RS03745 (WP_044104769.1, 182 aa)
- RsuA, 16S rRNA U516 or 23S rRNA U2605 pseudouridylate synthase RsuA (COG1187; EC 5.4.99.19): A359_RS00170 (WP_014887746.1, 296 aa)
  uridine(516) in 16S rRNA = pseudouridine(516) in 16S rRNA
- YbeY, 16S rRNA maturation RNase YbeY (COG0319): A359_RS02380 (WP_014888264.1, 156 aa)
Not found in this genome: RsmB (COG0144), RsmC (COG2813), RsmE (COG1385), RsmG (COG0357), RsmI (COG0313), IMP4 (COG2136), Nop10 (COG2260), Tsr3 (COG2042), GAR1 (COG3277), RlmE (COG0293)

Pathway or system: 16S rRNA modification.
